# Mycolic acid biosynthesis - Paraburkholderia phytofirmans PsJN
KEGG pathway bpy00074
Organism: Paraburkholderia phytofirmans PsJN (Prokaryotes > Bacteria > Betaproteobacteria > Paraburkholderia)
Projected from a reference pathway through KEGG orthologs, so not all of it need apply to this organism.
Class: Metabolism > Lipid metabolism

Mycolic acids are alpha-alkyl, beta-hydroxy long-chain fatty acids, which are essential components of the cell walls of mycobacteria and related bacteria such as Nocardia and Rhodococcus. The structures of mycolic acids are composed of a meromycolic chain and an alpha-branch. Functional groups and carbon chain lengths vary depending on the genus, species and strain levels of bacteria. Corynebacteria also synthesize mycolic acids, called corynomycolic acids, which are shorter and less modified than mycobacterial mycolic acids. In mycobacteria, the biosynthetic pathway starts with de novo synthesis and elongation of fatty acids by FAS I and FAS II, respectively. FAS II products undergo further elongation, desaturation and modification to produce meromycolic acids, while carboxylation of very-long-chain acyl-CoA further elongated by FAS I yields carboxyacyl-CoA (alpha-branch). Mycolic beta-ketoester formed by condensation of the activated meromycolic chain and the carboxylated acyl chain, upon reduction, leads to the mature mycolate, TMM (trehalose monomycolate). Mycolyltransferase (Ag85) then catalyzes the transfer of a mycolate from TMM to the cell wall arabinogalactan and to other TMMs to form mAGP and TDM (trehalose dimycolate), respectively.

Reactions:
Malonyl-CoA + Acyl-carrier protein => Malonyl-[acyl-carrier protein]. Malonyl-CoA + Acyl-carrier protein <=> CoA + Malonyl-[acyl-carrier protein] (R01626, EC 2.3.1.39). Catalysed by [acyl-carrier-protein] S-malonyltransferase: Bphyt_2911.
Apo-[acyl-carrier protein] => Acyl-carrier protein. CoA + Apo-[acyl-carrier protein] <=> Adenosine 3',5'-bisphosphate + Acyl-carrier protein (R01625, EC 2.7.8.7). Catalysed by holo-[acyl-carrier protein] synthase: Bphyt_2895.

Compounds on the reference map, across all species:
Acetyl-CoA; D-Glucose; Malonyl-CoA; Acyl-carrier protein; alpha,alpha-Trehalose; Malonyl-[acyl-carrier protein]; Long-chain acyl-CoA; Apo-[acyl-carrier protein]; Long-chain acyl-[acyl-carrier protein]; Very-long-chain acyl-CoA; Glucose monomycolate; Very-long-chain alpha-carboxyacyl-CoA; Long-chain 3-oxoacyl-[acyl-carrier protein]; Long-chain (3R)-3-hydroxyacyl-[acyl-carrier protein]; Long-chain trans-2-enoyl-[acyl-carrier protein]; Very-long-chain acyl-[acyl-carrier protein]; Very-long-chain 3-oxoacyl-[acyl-carrier protein]; Very-long-chain (3R)-3-hydroxyacyl-[acyl-carrier protein]; Very-long-chain trans-2-enoyl-[acyl-carrier protein]; Ultra-long-chain mono-unsaturated acyl-[acyl-carrier protein]; Ultra-long-chain mono-unsaturated 3-oxo-fatty acyl-[acyl-carrier protein]; Ultra-long-chain mono-unsaturated (3R)-3-hydroxyacyl-[acyl-carrier protein]; Ultra-long-chain mono-unsaturated trans-2-enoyl-[acyl-carrier protein]; Ultra-long-chain di-unsaturated acyl-[acyl-carrier protein]; Ultra-long-chain di-unsaturated 3-oxo-fatty acyl-[acyl-carrier protein]; Ultra-long-chain di-unsaturated (3R)-3-hydroxyacyl-[acyl-carrier protein]; Ultra-long-chain di-unsaturated trans-2-enoyl-[acyl-carrier protein]; Meromycolic acid; Meromycoloyl-[acp Pks13]; Trehalose mycolic-beta-ketoester; Trehalose monomycolate; Trehalose dimycolate; Mycolic acid; mAGP

Related pathways:
Fatty acid biosynthesis; Starch and sucrose metabolism; Arabinogalactan biosynthesis - Mycobacterium
